# Amino acid metabolism > biosynthesis > glutamate family > glutamate-derived amino acids > proline > alternative pathway > ornithine aminotransferase

Organism: Setaria viridis
Source: MapMan bin assignment (PLAZA 5.0)

Genes assigned to this bin (1):
- LOC117840054 (ornithine aminotransferase, mitochondrial)

Identifier: 4.1.1.1.4.2.2
Parent bin: Amino acid metabolism > biosynthesis > glutamate family > glutamate-derived amino acids > proline > alternative pathway
